Organism: Bhargavaea ginsengi. Proteins placed by automatic annotation (unreviewed entries).

Sub-pathway: chorismate from D-erythrose 4-phosphate and phosphoenolpyruvate
Step 2 of 7: 3-dehydroquinate synthase (EC 4.2.3.4). Genes: aroB (SAMN04488127_0084, A0A1H6SAL3)
  7-phospho-2-dehydro-3-deoxy-D-arabino-heptonate = 3-dehydroquinate + phosphate [RHEA:21968]
Step 3 of 7: 3-dehydroquinate dehydratase (EC 4.2.1.10). Genes: aroQ (SAMN04488127_1247, A0A1H6X5M3)
  3-dehydroquinate = 3-dehydroshikimate + H2O [RHEA:21096]
Step 4 of 7: shikimate dehydrogenase (NADP(+)) (EC 1.1.1.25). Genes: aroE (SAMN04488127_1332, A0A1H6XEF0)
  shikimate + NADP(+) = 3-dehydroshikimate + NADPH + H(+) [RHEA:17737]
Step 5 of 7: shikimate kinase (EC 2.7.1.71). Genes: aroK (SAMN04488127_1255, A0A1H6X6F9)
  shikimate + ATP = 3-phosphoshikimate + ADP + H(+) [RHEA:13121]
Step 6 of 7: 3-phosphoshikimate 1-carboxyvinyltransferase (EC 2.5.1.19). Genes: aroA (SAMN04488127_0080, A0A1H6SM34)
  3-phosphoshikimate + phosphoenolpyruvate = 5-O-(1-carboxyvinyl)-3-phosphoshikimate + phosphate [RHEA:21256]
Step 7 of 7: chorismate synthase (EC 4.2.3.5). Genes: aroC (SAMN04488127_0085, A0A1H6SAP0)
  5-O-(1-carboxyvinyl)-3-phosphoshikimate = chorismate + phosphate [RHEA:21020]

Pathway: chorismate biosynthesis (metabolic intermediate biosynthesis) in Bhargavaea ginsengi.
